A KEGG organism pathway
Organism: Utexia brackfieldae (Prokaryotes > Bacteria > other Gammaproteobacteria > Utexia)
Derived from the reference map by orthology, which does not show that the pathway is active here.
Only part of this genome's gene assignments is listed here.

## Reactions
  Succinate + Quinone => Fumarate + Hydroquinone. Quinone + Succinate <=> Hydroquinone + Fumarate (R02164, EC 1.3.5.1). Catalysed by succinate dehydrogenase subunit D: frdD (RHO15_02575).
  Ubiquinone + NADH + H+ => Ubiquinol + NAD+. Ubiquinone + NADH + H+ + 4 H+ <=> Ubiquinol + NAD+ + 4 H+ (R11945, EC 7.1.1.2). Catalysed by NADH-quinone oxidoreductase subunit K: nuoK (RHO15_09845); NADH-quinone oxidoreductase subunit N: nuoN (RHO15_09830).

## Other genes on the map
  cydB (RHO15_09075): cytochrome bd ubiquinol oxidase subunit II [K00426; EC 7.1.1.7]
  ppk1 (RHO15_06820): polyphosphate kinase [K00937; EC 2.7.4.1]
  ppa (RHO15_04030): inorganic pyrophosphatase [K01507; EC 3.6.1.1]
  atpB (RHO15_00520): F-type H+-transporting ATPase subunit a [K02108]
  atpF (RHO15_00510): F-type H+-transporting ATPase subunit b [K02109]
  atpE (RHO15_00515): F-type H+-transporting ATPase subunit c [K02110]
  atpA (RHO15_00500): F-type H+/Na+-transporting ATPase subunit alpha [K02111; EC 7.1.2.2, 7.2.2.1]
  atpD (RHO15_00490): F-type H+/Na+-transporting ATPase subunit beta [K02112; EC 7.1.2.2, 7.2.2.1]
  atpH (RHO15_00505): F-type H+-transporting ATPase subunit delta [K02113]
  atpG (RHO15_00495): F-type H+-transporting ATPase subunit gamma [K02115]

Name of this pathway: Oxidative phosphorylation - Utexia brackfieldae
KEGG pathway ubr00190
Class: Metabolism > Energy metabolism

## Modules complete in this genome
  F-type ATPase, prokaryotes and chloroplasts (M00157)
